RNA biosynthesis > RNA polymerase II-dependent transcription > transcription initiation > TFIIh basal transcription factor complex > CAK kinase module > cyclin component
Zostera marina, MapMan bin assignment (PLAZA 5.0)

Identifier: 15.3.3.5.2.1
Parent bin: RNA biosynthesis > RNA polymerase II-dependent transcription > transcription initiation > TFIIh basal transcription factor complex > CAK kinase module

Genes assigned to this bin (1):
- Zosma06g07410
